# Abhd4
Organism: Mus musculus (translated from human by orthology)
Identifier: Q8VD66
Protein name: (Lyso)-N-acylphosphatidylethanolamine lipase

Regulation collected from pathway and interaction resources:
- Ar (Androgen receptor) regulates transcription of Abhd4 [HTRIdb; PMID 20610535]
- Myc (Myc proto-oncogene protein) regulates transcription of Abhd4 [HTRIdb; PMID 18414489]